LPS lipid A biosynthesis in Halomonas nitroreducens

Class: Bacterial outer membrane biogenesis. Proteins placed by automatic annotation (unreviewed entries).

Member: UDP-N-acetylglucosamine diphosphorylase (EC 2.7.7.23); glucosamine-1-phosphate N-acetyltransferase (EC 2.3.1.157). Genes: glmU (EKG36_06195, A0A431V7D0)
  N-acetyl-alpha-D-glucosamine 1-phosphate + UTP + H(+) = UDP-N-acetyl-alpha-D-glucosamine + diphosphate [RHEA:13509]
  alpha-D-glucosamine 1-phosphate + acetyl-CoA = N-acetyl-alpha-D-glucosamine 1-phosphate + CoA + H(+) [RHEA:13725]
Member: UDP-3-O-(3-hydroxymyristoyl)glucosamine N-acyltransferase (EC 2.3.1.191). Genes: lpxD (EKG36_10840, A0A431V4Z2)
  a UDP-3-O-[(3R)-3-hydroxyacyl]-alpha-D-glucosamine + a (3R)-hydroxyacyl-[ACP] = a UDP-2-N,3-O-bis[(3R)-3-hydroxyacyl]-alpha-D-glucosamine + holo-[ACP] + H(+) [RHEA:53836]
Member: lipid-A-disaccharide synthase (EC 2.4.1.182). Genes: lpxB (EKG36_10855, A0A431V2U4)
  a lipid X + a UDP-2-N,3-O-bis[(3R)-3-hydroxyacyl]-alpha-D-glucosamine = a lipid A disaccharide + UDP + H(+) [RHEA:67828]
